Transport, extracellular in Geobacillus thermoleovorans KCTC 3570
Subsystem of EMBL GEMs Geobacillus thermoleovorans KCTC 3570, a genome-scale metabolic model of Geobacillus thermoleovorans KCTC 3570. It holds 34 reactions and 26 genes.
The model file names no subsystems; reactions are grouped by the subsystem or pathway that their identifiers have in BiGG, VMH, KEGG or MetaCyc, so a group may be only a fragment of its pathway.

- 4-Aminobutanoate [extracellular space] + H+ [extracellular space] <=> 4-Aminobutanoate [cytosol] + H+ [cytosol]. 4 aminobutyrate reversible transport in via proton symport, encoded by GT3570_RS08140 [WP_023634317_1].
- Acetoacetate [extracellular space] + H+ [extracellular space] <=> Acetoacetate [cytosol] + H+ [cytosol]. Acetoacetate transport via proton symport, encoded by GT3570_RS06685 [WP_062898558_1].
- Acetaldehyde [extracellular space] <=> Acetaldehyde [cytosol]. Acetaldehyde reversible transport, spontaneous (no gene).
- L-Alanine [extracellular space] + H+ [extracellular space] <=> L-Alanine [cytosol] + H+ [cytosol]. L alanine reversible transport via proton symport, encoded by GT3570_RS01760 [WP_062898351_1].
- D Arabinose [extracellular space] <=> D Arabinose [cytosol]. D arabinose reversible transport, no gene assigned.
- L-Arginine [extracellular space] + H+ [extracellular space] => L-Arginine [cytosol] + H+ [cytosol]. L arganine reversible transport via proton symport, encoded by GT3570_RS00950 [WP_011229696_1] or GT3570_RS04495 [WP_062898489_1] or GT3570_RS04635 [WP_062898498_1].
- Butyrate (n-C4:0) [extracellular space] + H+ [extracellular space] <=> Butyrate (n-C4:0) [cytosol] + H+ [cytosol]. Butyrate transport via proton symport, reversible, encoded by GT3570_RS06685 [WP_062898558_1].
- Benzoate [extracellular space] <=> Benzoate [cytosol]. Benzoate transport (diffusion), spontaneous (no gene).
- 1,5-Diaminopentane [cytosol] + H+ [extracellular space] + L-Lysine [extracellular space] => H+ [cytosol] + L-Lysine [cytosol] + 1,5-Diaminopentane [extracellular space]. Lysine/Cadaverine antiporter, no gene assigned.
- Choline [extracellular space] + H+ [extracellular space] <=> Choline [cytosol] + H+ [cytosol]. Choline transport via proton symport, no gene assigned.
- CO2 [extracellular space] <=> CO2 [cytosol]. CO2 transporter via diffusion, spontaneous (no gene).
- ATP [cytosol] + H2O [cytosol] + Deoxyribose [extracellular space] => ADP [cytosol] + H+ [cytosol] + Phosphate [cytosol] + Deoxyribose [cytosol]. Deoxyribose transport via ABC system, encoded by rbsD [WP_011232699_1] and rbsB [WP_023634290_1] and GT3570_RS15840 [WP_044732746_1] and rbsC [WP_062899001_1].
- Ethanolamine [extracellular space] <=> Ethanolamine [cytosol]. Ethanolamine transport via diffusion  extracellular, no gene assigned.
- Glycolate [extracellular space] + H+ [extracellular space] <=> Glycolate [cytosol] + H+ [cytosol]. Glycolate transport via proton symport, reversible, encoded by GT3570_RS01965 [WP_062898366_1].
- Glycerol [cytosol] <=> Glycerol [extracellular space]. Glycerol transport via channel, encoded by GT3570_RS06460 [WP_013523470_1].
- Guanine [extracellular space] + H+ [extracellular space] => Guanine [cytosol] + H+ [cytosol]. Guanine reversible transport via proton symport, encoded by GT3570_RS01375 [WP_062898326_1] or GT3570_RS16745 [WP_062899058_1].
- H2O [extracellular space] <=> H2O [cytosol]. H2O transport via diffusion, spontaneous (no gene).
- Hydrogen sulfide [extracellular space] <=> Hydrogen sulfide [cytosol]. H2St, spontaneous (no gene).
- H+ [extracellular space] + Hypoxanthine [extracellular space] => H+ [cytosol] + Hypoxanthine [cytosol]. Hypoxanthine reversible transport via proton symport, encoded by GT3570_RS01375 [WP_062898326_1] or GT3570_RS16745 [WP_062899058_1].
- H+ [extracellular space] + Indole [extracellular space] <=> H+ [cytosol] + Indole [cytosol]. Indole transport via proton symport, reversible, no gene assigned.
- H+ [extracellular space] + Potassium [extracellular space] => H+ [cytosol] + Potassium [cytosol]. Potassium reversible transport  via proton symport, encoded by GT3570_RS01340 [WP_062898321_1].
- H+ [extracellular space] + L-Lactate [extracellular space] <=> H+ [cytosol] + L-Lactate [cytosol]. L lactate reversible transport via proton symport, encoded by GT3570_RS01965 [WP_062898366_1].
- Sodium [cytosol] + H+ [extracellular space] => H+ [cytosol] + Sodium [extracellular space]. Sodium proton antiporter  HNA is 11, encoded by GT3570_RS08265 [WP_011231236_1] or GT3570_RS01335 [WP_062898320_1].
- Ammonium [extracellular space] <=> Ammonium [cytosol]. Ammonia reversible transport, encoded by GT3570_RS06995 [WP_020756901_1] (can also be spontaneous).
- Nitric oxide [extracellular space] <=> Nitric oxide [cytosol]. NO transport (diffusion), no gene assigned.
- O2 [extracellular space] <=> O2 [cytosol]. O2 transport  diffusion, spontaneous (no gene).
- H+ [extracellular space] + Phosphate [extracellular space] <=> H+ [cytosol] + Phosphate [cytosol]. Phosphate reversible transport via symport, encoded by GT3570_RS14390 [WP_011232415_1].
- H+ [extracellular space] + (R)-Pantothenate [extracellular space] <=> H+ [cytosol] + (R)-Pantothenate [cytosol]. Pantothenate reversible transport via proton symport, encoded by GT3570_RS04485 [WP_062898487_1].
- H+ [extracellular space] + L-Proline [extracellular space] <=> H+ [cytosol] + L-Proline [cytosol]. L proline reversible transport via proton symport, encoded by WP_011232710.1 or GT3570_RS16960 [WP_011232925_1] or putP [WP_023633304_1] or GT3570_RS10155 [WP_062898745_1].
- Sodium [extracellular space] + L-Proline [extracellular space] => Sodium [cytosol] + L-Proline [cytosol]. Na+/Proline-L symporter, encoded by GT3570_RS10155 [WP_062898745_1].
- Spermidine [cytosol] + H+ [extracellular space] => H+ [cytosol] + Spermidine [extracellular space]. Spermidine transport out via proton antiport, encoded by GT3570_RS09110 [WP_062899100_1].
- H+ [extracellular space] + Succinate [extracellular space] <=> H+ [cytosol] + Succinate [cytosol]. Succinate transport via proton symport, encoded by GT3570_RS02580 [WP_025039067_1].
- H+ [extracellular space] + Thiamin [extracellular space] => H+ [cytosol] + Thiamin [cytosol]. Thiamine transport in via proton symport, no gene assigned.
- Urea [extracellular space] <=> Urea [cytosol]. Urea transport via facilitate diffusion, no gene assigned.

Genes: GT3570_RS08140, GT3570_RS06685, GT3570_RS01760, GT3570_RS00950, GT3570_RS04495, GT3570_RS04635, rbsD, rbsB, GT3570_RS15840, rbsC, GT3570_RS01965, GT3570_RS06460, GT3570_RS01375, GT3570_RS16745, GT3570_RS01340, GT3570_RS08265, GT3570_RS01335, GT3570_RS06995, GT3570_RS14390, GT3570_RS04485, WP_011232710.1, GT3570_RS16960, putP, GT3570_RS10155, GT3570_RS09110, GT3570_RS02580